Pathway: Carotenoid biosynthesis - Anaeromicropila herbilytica
KEGG pathway ahb00906
Organism: Anaeromicropila herbilytica (Prokaryotes > Bacteria > Clostridia > Anaeromicropila)
Derived from the reference map by orthology, which does not show that the pathway is active here.
Class: Metabolism > Metabolism of terpenoids and polyketides

Reactions:
4,4'-Diaponeurosporen-4-al => 4,4'-Diaponeurosporenic acid. 4,4'-Diaponeurosporen-4-al + Reduced acceptor + Oxygen <=> 4,4'-Diaponeurosporenic acid + Acceptor + H2O (R09728, EC 1.2.99.-). Catalysed by 4,4'-diapolycopenoate synthase / 4,4'-diaponeurosporenal dehydrogenase: aldH (bsdtb5_31030).
4,4'-Diapolycopenedial => 4,4'-Diapolycopene-4,4'-dioate. 4,4'-Diapolycopenedial + 2 H2O + 2 Acceptor <=> 4,4'-Diapolycopene-4,4'-dioate + 2 Reduced acceptor (R11914, EC 1.2.99.10). Catalysed by 4,4'-diapolycopenoate synthase / 4,4'-diaponeurosporenal dehydrogenase: aldH.
